Pathway: Mitophagy - animal - Cyclopterus lumpus (lumpfish)
KEGG pathway clum04137
Organism: Cyclopterus lumpus (lumpfish) (Eukaryotes > Animals > Fishes > other Teleostei)
The steps and any description are KEGG's general ones. This genome's genes are matched to them by orthology.
Class: Cellular Processes > Transport and catabolism

Interactions and regulation (reference wiring, genes placed by orthology)
* Key: -> activation, -| inhibition, => induced expression, =| repressed expression, --- binding, -+- dissociation, ..> indirect effect, -/- lost interaction, ... state change.
* 117749043 [AMFR] -> the complex of rps27a group (rps27a, ubb, 117729360 [RP-L40e], 117746332 [RP-L40e], 117747453 [UBB_C]) + mfn1b group (mfn1b, mfn1a, rhot1b, rhot1a, rhot2, fkbp8, fkbp16, tomm70) (ubiquitination)
* smurf1/smurf2/117730300 [SMURF] -> the complex of rps27a group + mfn1b group (ubiquitination)
* traf2a/traf2b/117740886 [TRAF2] -> the complex of rps27a group + mfn1b group (ubiquitination)
* ambra1b -> pink1; huwe1
* pink1 -> bcl2l1/117730382 [BCL2L1] (phosphorylation)
* bcl2l1/117730382 [BCL2L1] -| pgam5
* pgam5 -| fundc1/117741176 [FUNDC1] (dephosphorylation)
* fundc1/117741176 [FUNDC1] --- gabarapl2 group (gabarapl2, gabarapa, map1lc3a, map1lc3b, map1lc3c, map1lc3cl, 117728698 [GABARAP], zgc:92606)
* huwe1 -> the complex of rps27a group + mfn1b group (ubiquitination)
* the complex of pink1 + tomm40l/tomm40/si:dkey-71l1.1 + tomm70 + tomm20b/tomm20a + tomm7 -> siah1; arih1; becn1
* the complex of pink1 + tomm40l/tomm40/si:dkey-71l1.1 + tomm70 + tomm20b/tomm20a + tomm7 -> 117743657 [PARK2]/117744402 [PARK2] (phosphorylation)
* arih1 -> the complex of rps27a group + mfn1b group (ubiquitination)
* siah1 -> the complex of rps27a group + mfn1b group (ubiquitination)
* 117743657 [PARK2]/117744402 [PARK2] -> the complex of rps27a group + mfn1b group (ubiquitination)
* mul1/mul3/mul2 -> the complex of rps27a group + mfn1b group (ubiquitination)
* tbk1 -> sqstm1; 117748737 [CALCOCO2]/117749137 [CALCOCO2]; optn (phosphorylation)
* 117748737 [CALCOCO2]/117749137 [CALCOCO2] --- gabarapl2 group
* sqstm1 --- gabarapl2 group
* optn --- gabarapl2 group
* usp8 -> 117743657 [PARK2]/117744402 [PARK2]
* 117725934 [USP15] -| mfn1b group
* mfn1b group --- tax1bp1a/tax1bp1b; sqstm1; 117748737 [CALCOCO2]/117749137 [CALCOCO2]; optn; nbr1b/nbr1a
* tax1bp1a/tax1bp1b --- gabarapl2 group
* nbr1b/nbr1a --- gabarapl2 group
* usp30 -| mfn1b group
* csnk2a2b group (csnk2a2b, csnk2b, 117728692 [CSNK2A], 117730608 [CSNK2A], 117745658 [CSNK2A], 117745009 [CSNK2B]) -| fundc1/117741176 [FUNDC1] (phosphorylation)
* src/117731319 [SRC] -| fundc1/117741176 [FUNDC1] (phosphorylation)
* ulk1a/ulk1b -> fundc1/117741176 [FUNDC1]; bnip4/zgc:73226; bnip3la/bnip3lb (phosphorylation)
* bnip3la/bnip3lb --- gabarapl2 group
* bnip4/zgc:73226 --- gabarapl2 group
* eif2ak3 -> eif2s1b (phosphorylation)
* eif2s1b -> atf4a/atf4b
* atf4a/atf4b => 117743657 [PARK2]/117744402 [PARK2]
* hrasb group (hrasb, kras, rras2, rras, zgc:55558, si:ch73-116o1.2) -> hif1al/epas1a/hif1aa (indirect effect)
* hif1al/epas1a/hif1aa => bnip4/zgc:73226; bnip3la/bnip3lb
* mapk9 group (mapk9, mapk10, mapk8a, mapk8b) -> june/jun (phosphorylation)
* e2f1 => bnip4/zgc:73226
* rela =| bnip4/zgc:73226
* bcl2l13 --- gabarapl2 group
* fkbp8/fkbp16 --- gabarapl2 group
* mul1/mul3/mul2 --- gabarapl2 group
* samm50l/samm50 --- gabarapl2 group
* phb2a --- gabarapl2 group
* nlrx1 --- gabarapl2 group
* mtx3/mtx2/mtx1a --- gabarapl2 group
* sp1 => bnip3la/bnip3lb
* tp53 => bnip3la/bnip3lb
* rabgef1l/rabgef1/117736293 [RABGEF1] -> rab5b group (rab5b, rab5c, 117728044 [RAB5A], 117738981 [RAB5A], 117748854 [RAB5C])
* the complex of mon1a/mon1bb + ccz1 -> si:dkey-13a21.4/117730347 [RAB7A]/117730775 [RAB7A]
* 117743657 [PARK2]/117744402 [PARK2] -> mitfa/117734070 [MITF]; tfeb; tfe3b/tfe3a (indirect effect)
* fis1 -> tbc1d15/tbc1d17/si:dkey-238d18.4
* tbc1d15/tbc1d17/si:dkey-238d18.4 -> si:dkey-13a21.4/117730347 [RAB7A]/117730775 [RAB7A]

Genes
* hrasb (117732119): HRas proto-oncogene, GTPase b [K02833]
* 117729360: ubiquitin-large subunit ribosomal protein L40e [K02927]
* 117746332: ubiquitin-large subunit ribosomal protein L40e [K02927]
* rps27a (117743726): ubiquitin-40S ribosomal protein S27a [K02977]
* 117728692: casein kinase II subunit alpha'-like [K03097; EC 2.7.11.1]
* 117730608: LOW QUALITY PROTEIN: casein kinase II subunit alpha-like [K03097; EC 2.7.11.1]
* csnk2a2b (117732700): casein kinase II subunit alpha' isoform X1 [K03097; EC 2.7.11.1]
* 117745658: casein kinase II subunit alpha [K03097; EC 2.7.11.1]
* csnk2b (117738964): casein kinase II subunit beta [K03115]
* 117745009: casein kinase II subunit beta [K03115]
* traf2a (117735999): TNF receptor-associated factor 2 [K03173; EC 2.3.2.27]
* traf2b (117740351): LOW QUALITY PROTEIN: TNF receptor-associated factor 2 [K03173; EC 2.3.2.27]
* 117740886: TNF receptor-associated factor 2-like [K03173; EC 2.3.2.27]
* eif2s1b (117727312): eukaryotic translation initiation factor 2 subunit 1b [K03237]
* atf4a (117730854): cyclic AMP-dependent transcription factor ATF-4 [K04374]
* atf4b (117735515): activating transcription factor 4b [K04374]
* mapk9 (117737372): mitogen-activated protein kinase 9 [K04440; EC 2.7.11.24]
* mapk10 (117740127): mitogen-activated protein kinase 10 isoform X1 [K04440; EC 2.7.11.24]
* mapk8a (117743832): mitogen-activated protein kinase 8 isoform X1 [K04440; EC 2.7.11.24]
* mapk8b (117748413): mitogen-activated protein kinase 8 isoform X1 [K04440; EC 2.7.11.24]
* june (117740649): junE proto-oncogene, AP-1 transcription factor subunit [K04448]
* jun (117746578): transcription factor AP-1 [K04448]
* tp53 (117747715): cellular tumor antigen p53 [K04451]
* siah1 (117732148): E3 ubiquitin-protein ligase Siah1 [K04506; EC 2.3.2.27]
* 117743657: E3 ubiquitin-protein ligase parkin-like isoform X1 [K04556; EC 2.3.2.31]
* 117744402: E3 ubiquitin-protein ligase parkin-like isoform X1 [K04556; EC 2.3.2.31]
* 117730382: bcl-2-like protein 1 [K04570]
* bcl2l1 (117733597): bcl-2-like protein 1 [K04570]
* 117730300: E3 ubiquitin-protein ligase SMURF2-like [K04678; EC 2.3.2.26]
* smurf1 (117734827): E3 ubiquitin-protein ligase SMURF1 isoform X1 [K04678; EC 2.3.2.26]
* smurf2 (117735315): E3 ubiquitin-protein ligase SMURF2 isoform X1 [K04678; EC 2.3.2.26]
* sp1 (117731360): transcription factor Sp1 isoform X1 [K04684]
* rela (117747396): transcription factor p65 isoform X1 [K04735]
* tbk1 (117725898): serine/threonine-protein kinase TBK1 isoform X1 [K05410; EC 2.7.11.10]
* pink1 (117733110): serine/threonine-protein kinase PINK1, mitochondrial [K05688; EC 2.7.11.1]
* 117731319: proto-oncogene tyrosine-protein kinase Src-like isoform X1 [K05704; EC 2.7.10.2]
* src (117733112): proto-oncogene tyrosine-protein kinase Src [K05704; EC 2.7.10.2]
* samm50l (117726430): sorting and assembly machinery component 50 homolog B [K07277]
* samm50 (117731825): sorting and assembly machinery component 50 homolog A isoform X1 [K07277]
* kras (117731941): GTPase KRas isoform X1 [K07827]
* zgc:55558 (117735017): GTPase HRas [K07827]
* rras2 (117725949): ras-related protein R-Ras2 isoform X1 [K07830]
* rras (117734871): ras-related protein R-Ras [K07830]
* si:ch73-116o1.2 (117750221): ras-related protein M-Ras [K07831]
* rhot1b (117734605): mitochondrial Rho GTPase 1 [K07870; EC 3.6.5.-]
* rhot1a (117734838): mitochondrial Rho GTPase 1 [K07870; EC 3.6.5.-]
* rhot2 (117748671): mitochondrial Rho GTPase 2 [K07871; EC 3.6.5.-]
* 117728044: ras-related protein Rab-5A [K07887]
* 117738981: ras-related protein Rab-5A [K07887]
* rab5b (117750149): ras-related protein Rab-5B [K07888]
* rab5c (117734820): ras-related protein Rab-5C [K07889]
* 117748854: ras-related protein Rab-5C-like [K07889]
* si:dkey-13a21.4 (117730316): ras-related protein rab7 isoform X1 [K07897; EC 3.6.5.2]
* 117730347: ras-related protein rab7 [K07897; EC 3.6.5.2]
* 117730775: ras-related protein rab7-like [K07897; EC 3.6.5.2]
* hif1al (117727996): hypoxia inducible factor 1 subunit alpha, like [K08268]
* epas1a (117748962): endothelial PAS domain-containing protein 1 [K08268]
* hif1aa (117751277): hypoxia inducible factor 1 subunit alpha a [K08268]
* becn1 (117748518): beclin-1 [K08334]
* 117728698: gamma-aminobutyric acid receptor-associated protein-like 2 [K08341]
* gabarapl2 (117731751): gamma-aminobutyric acid receptor-associated protein-like 2 [K08341]
* zgc:92606 (117745502): gamma-aminobutyric acid receptor-associated protein-like 1 [K08341]
* gabarapa (117747809): GABA(A) receptor-associated protein a [K08341]
* ubb (117743215): ubiquitin B/C [K08770]
* 117747453: ubiquitin B/C [K08770]
* eif2ak3 (117751315): eukaryotic translation initiation factor 2-alpha kinase 3 [K08860; EC 2.7.11.1]
* tfe3b (117730763): transcription factor E3b isoform X1 [K09105]
* tfe3a (117733044): transcription factor E3a isoform X1 [K09105]
* foxo3b (117727187): forkhead box protein O3B [K09408]
* foxo6b (117739399): forkhead box protein O6b [K09408]
* foxo3a (117751106): forkhead box protein O3a [K09408]
* mitfa (117731285): melanocyte inducing transcription factor a isoform X1 [K09455]
* 117734070: microphthalmia-associated transcription factor-like [K09455]
* fkbp8 (117729688): peptidyl-prolyl cis-trans isomerase FKBP8 isoform X1 [K09574; EC 5.2.1.8]
* fkbp16 (117731903): peptidyl-prolyl cis-trans isomerase FKBP8 isoform X1 [K09574; EC 5.2.1.8]
* map1lc3a (117731010): microtubule-associated proteins 1A/1B light chain 3A [K10435]
* map1lc3b (117732210): microtubule-associated proteins 1A/1B light chain 3B [K10435]
* map1lc3c (117733233): microtubule-associated proteins 1A/1B light chain 3C [K10435]
* map1lc3cl (117737662): microtubule-associated proteins 1A/1B light chain 3C [K10435]
* huwe1 (117733675): E3 ubiquitin-protein ligase HUWE1 isoform X1 [K10592; EC 2.3.2.26]
* 117749043: E3 ubiquitin-protein ligase AMFR [K10636; EC 2.3.2.36]
* tomm40l (117738715): mitochondrial import receptor subunit TOM40B [K11518]
* si:dkey-71l1.1 (117742411): mitochondrial import receptor subunit TOM40B isoform X1 [K11518]
* tomm40 (117745857): mitochondrial import receptor subunit TOM40 homolog [K11518]
* usp8 (117749390): ubiquitin carboxyl-terminal hydrolase 8 [K11839; EC 3.4.19.12]
* usp30 (117736456): ubiquitin carboxyl-terminal hydrolase 30 isoform X1 [K11851; EC 3.4.19.12]
* arih1 (117732342): ariadne-1 [K11968; EC 2.3.2.31]
* nlrx1 (117741167): NLR family member X1 [K12653]
* zgc:136908 (117733553): transitional endoplasmic reticulum ATPase [K13525]
* vcp (117736092): transitional endoplasmic reticulum ATPase [K13525]
* sqstm1 (117737603): sequestosome-1 isoform X1 [K14381]
* zgc:73226 (117740667): BCL2/adenovirus E1B 19 kDa protein-interacting protein 3 [K15464]
* bnip4 (117743925): BCL2 interacting protein 4 [K15464]
* bnip3la (117736108): BCL2 interacting protein 3 like a [K15465]
* bnip3lb (117740360): BCL2 interacting protein 3 like b [K15465]
* bcl2l13 (117732007): Bcl-2-like protein 13 [K15485]
* tfeb (117730317): transcription factor EB isoform X1 [K15590]
* pgam5 (117736853): serine/threonine-protein phosphatase PGAM5 [K15637; EC 3.1.3.16]
* mul1 (117733132): E3 ubiquitin-protein ligase MUL1 [K15688; EC 2.3.2.27]
* mul3 (117746711): E3 ubiquitin-protein ligase MUL1 [K15688; EC 2.3.2.27]
* mul2 (117746735): E3 ubiquitin-protein ligase MUL1 [K15688; EC 2.3.2.27]
* opa1 (117729293): optic atrophy protein 1 [K17079; EC 3.6.5.5]
* phb2a (117746428): prohibitin 2 [K17081]
* e2f1 (117733420): transcription factor E2F1 [K17454]
* tomm70 (117729967): mitochondrial import receptor subunit TOM70 isoform X1 [K17768]
* tomm20b (117733131): mitochondrial import receptor subunit TOM20 homolog B isoform X1 [K17770]
* tomm20a (117744486): translocase of outer mitochondrial membrane 20 [K17770]
* tomm7 (117739249): mitochondrial import receptor subunit TOM7 homolog [K17771]
* mtx3 (117736948): metaxin [K17776]
* mtx2 (117743786): metaxin [K17776]
* mtx1a (117745586): metaxin [K17776]
* atg9b (117745998): autophagy-related protein 9B [K17907]
* atg9a (117751302): autophagy-related protein 9A [K17907]
* fis1 (117748057): mitochondrial fission 1 protein [K17969]
* ambra1b (117731889): activating molecule in BECN1-regulated autophagy protein 1b isoform X1 [K17985]
* 117741176: FUN14 domain-containing protein 1 isoform X1 [K17986]
* fundc1 (117751033): FUN14 domain-containing protein 1 [K17986]
* nbr1b (117734561): next to BRCA1 gene 1 protein [K17987]
* nbr1a (117748937): NBR1 autophagy cargo receptor a isoform X1 [K17987]
* tbc1d17 (117735250): TBC1 domain family member 17 [K19945]
* optn (117726405): optineurin [K19946]
* 117736293: rab5 GDP/GTP exchange factor-like [K20131]
* rabgef1l (117741246): RAB guanine nucleotide exchange factor (GEF) 1, like [K20131]
* rabgef1 (117742513): rab5 GDP/GTP exchange factor isoform X1 [K20131]
* tbc1d15 (117731774): TBC1 domain family member 15 isoform X1 [K20168]
* si:dkey-238d18.4 (117745845): TBC1 domain family member 15 [K20168]
* mon1a (117730756): vacuolar fusion protein MON1 homolog A [K20195]
* mon1bb (117731522): vacuolar fusion protein MON1 homolog B [K20195]
* 117725934: LOW QUALITY PROTEIN: ubiquitin carboxyl-terminal hydrolase 15-like [K21343; EC 3.4.19.12]
* tax1bp1a (117738708): tax1-binding protein 1 homolog A isoform X1 [K21347]
* tax1bp1b (117744989): tax1-binding protein 1 homolog B isoform X1 [K21347]
* 117748737: calcium-binding and coiled-coil domain-containing protein 2-like isoform X1 [K21348]
* 117749137: calcium-binding and coiled-coil domain-containing protein 2-like [K21348]
* mfn1b (117729757): mitofusin 1 [K21356; EC 3.6.5.-]
* mfn1a (117747057): mitofusin 1 [K21356; EC 3.6.5.-]
* ulk1a (117736800): serine/threonine-protein kinase ULK1a isoform X1 [K21357; EC 2.7.11.1]
* ulk1b (117740237): serine/threonine-protein kinase ULK1 [K21357; EC 2.7.11.1]
* ccz1 (117748960): vacuolar fusion protein CCZ1 homolog [K27045]
